CRISPR-Cas system in Alkaliphilus metalliredigens QYMF

Genome GCF_000016985.1 (Clostridia); 10 of 46 orthologous groups present.

- Cas3, CRISPR-Cas type I system-associated endonuclease/helicase Cas3 (COG1203): AMET_RS08220 (WP_012062877.1, 798 aa), AMET_RS10830 (WP_012063328.1, 743 aa)
- Cas2, CRISPR/Cas system-associated endoribonuclease Cas2 (COG1343): AMET_RS08250 (WP_012062883.1, 96 aa), AMET_RS10845 (WP_012063331.1, 92 aa)
- Cas4, CRISPR/Cas system-associated exonuclease Cas4, RecB family (COG1468): AMET_RS08240 (WP_041720524.1, 221 aa), AMET_RS10835 (WP_012063329.1, 163 aa)
- Cas1, CRISPR-Cas system-associated integrase Cas1 (COG1518): AMET_RS08245 (WP_012062882.1, 343 aa), AMET_RS10840 (WP_012063330.1, 330 aa)
- Cas6, CRISPR/Cas system endoribonuclease Cas6, RAMP superfamily (COG1583): AMET_RS10810 (WP_041720668.1, 242 aa)
- Cas5, CRISPR/Cas system-associated protein Cas5, RAMP superfamily (COG1688): AMET_RS10825 (WP_012063327.1, 259 aa)
- Cas7, CRISPR-Cas system type I effector complex subunit Cas7,  RAMP superfamily (COG1857): AMET_RS10820 (WP_012063326.1, 294 aa)
- Cas7, CRISPR-Cas system type I effector complex subunit Cas7,  RAMP superfamily (COG3649): AMET_RS08235 (WP_012062880.1, 286 aa)
- Cas8b2, CRISPR-Cas system type I-B effector complex large subunit Cas8b2 (COG5939): AMET_RS10815 (WP_012063325.1, 554 aa)
- Cas8c, CRISPR-Cas system type I-C effector complex large subunit Cas8c (COG5941): AMET_RS08230 (WP_012062879.1, 651 aa)
Not found in this genome: Csm5 (COG1332), Cmr4 (COG1336), Csm3 (COG1337), Cas10 (COG1353), Cmr1 (COG1367), Csm2 (COG1421), Csx1 (COG1517), Csm4 (COG1567), Cmr6 (COG1604), Cmr3 (COG1769), Cas3 (COG2254), Cmr5 (COG3337), Csa3 (COG3415), Cas9 (COG3513), Csm6 (COG4006), Cas4 (COG4343), Cas6a (COG5551), Cas10d (COG5930), Cas12a (COG5931), Cas3f (COG5932), Cas5f (COG5933), Cas6e (COG5934), Cas6f (COG5935), Cas7f (COG5936), Cas8a4 (COG5937), Cas8b1 (COG5938), Cas8b3 (COG5940), Cas8e (COG5942), Cas8f (COG5943), Cas8g1 (COG5944), Csb1gr7 (COG5945), Csb5gr5 (COG5946), Csc1gr5 (COG5947), Csc2gr7 (COG5948), Cse2gr11 (COG5949), Csx10gr5 (COG5950)
